A KEGG organism pathway
Organism: Haliotis rubra (blacklip abalone) (Eukaryotes > Animals > other Protostomes > Mollusks)
Derived from the reference map by orthology, which does not show that the pathway is active here.

[Reaction sequence 1]
1) Choline => Choline phosphate. ATP + Choline <=> ADP + Choline phosphate (R01021, EC 2.7.1.32). Catalysed by choline/ethanolamine kinase: 124275698.
2) Choline phosphate => CDP-choline. CTP + Choline phosphate <=> Diphosphate + CDP-choline (R01890, EC 2.7.7.15). Catalysed by choline-phosphate cytidylyltransferase: 124259890.
3) CDP-choline => Phosphatidylcholine. CDP-choline + 1,2-Diacyl-sn-glycerol <=> CMP + Phosphatidylcholine (R01321, EC 2.7.8.2). Catalysed by choline/ethanolamine phosphotransferase: 124288320.

[Reaction sequence 2]
1) Phosphatidylethanolamine => Phosphatidyl-N-methylethanolamine. S-Adenosyl-L-methionine + Phosphatidylethanolamine <=> S-Adenosyl-L-homocysteine + Phosphatidyl-N-methylethanolamine (R02056, EC 2.1.1.17). Catalysed by phosphatidylethanolamine/phosphatidyl-N-methylethanolamine N-methyltransferase: 124274767.
2) Phosphatidyl-N-methylethanolamine => Phosphatidyl-N-dimethylethanolamine. S-Adenosyl-L-methionine + Phosphatidyl-N-methylethanolamine <=> S-Adenosyl-L-homocysteine + Phosphatidyl-N-dimethylethanolamine (R03424, EC 2.1.1.71). Catalysed by phosphatidylethanolamine/phosphatidyl-N-methylethanolamine N-methyltransferase: 124274767.
3) Phosphatidyl-N-dimethylethanolamine => Phosphatidylcholine. S-Adenosyl-L-methionine + Phosphatidyl-N-dimethylethanolamine <=> S-Adenosyl-L-homocysteine + Phosphatidylcholine (R01320, EC 2.1.1.71). Catalysed by phosphatidylethanolamine/phosphatidyl-N-methylethanolamine N-methyltransferase: 124274767.

[Reaction sequence 3]
1) Ethanolamine => Ethanolamine phosphate. ATP + Ethanolamine <=> ADP + Ethanolamine phosphate (R01468, EC 2.7.1.82). Catalysed by ethanolamine kinase: 124281835; choline/ethanolamine kinase: 124275698.
2) Ethanolamine phosphate => CDP-ethanolamine. CTP + Ethanolamine phosphate <=> Diphosphate + CDP-ethanolamine (R02038, EC 2.7.7.14). Catalysed by ethanolamine-phosphate cytidylyltransferase: 124263206, 124263221.
3) CDP-ethanolamine => Phosphatidylethanolamine. CDP-ethanolamine + 1,2-Diacyl-sn-glycerol <=> CMP + Phosphatidylethanolamine (R02057, EC 2.7.8.1). Catalysed by ethanolaminephosphotransferase: 124253688; choline/ethanolamine phosphotransferase: 124288320.

[Further reactions]
* Phosphatidate => CDP-diacylglycerol. CTP + Phosphatidate <=> Diphosphate + CDP-diacylglycerol (R01799, EC 2.7.7.41). Catalysed by phosphatidate cytidylyltransferase: 124275066.
* Choline => Acetylcholine. Acetyl-CoA + Choline <=> CoA + Acetylcholine (R01023, EC 2.3.1.6). Catalysed by choline O-acetyltransferase: 124277725.
* Acetylcholine => Choline. Acetylcholine + H2O <=> Choline + Acetate (R01026, EC 3.1.1.7). Catalysed by acetylcholinesterase: 124286831.
* Phosphatidylcholine => Phosphatidate. Phosphatidylcholine + H2O <=> Phosphatidate + Choline (R01310, EC 3.1.4.4). Catalysed by phospholipase D1/2: 124273245; phospholipase D3/4: 124275765, 124275766.
* Phosphatidate => 1,2-Diacyl-sn-glycerol. Phosphatidate + H2O <=> 1,2-Diacyl-sn-glycerol + Orthophosphate (R02239, EC 3.1.3.4). Catalysed by phospholipid phosphatase: 124256183, 124256184, 124281800, 124281802, 124281803, 124292513, 124259585, 124260105; phosphatidate phosphatase LPIN: 124286265; diacylglycerol diphosphate phosphatase / phosphatidate phosphatase: 124292028.
* 1,2-Diacyl-sn-glycerol => Phosphatidate. ATP + 1,2-Diacyl-sn-glycerol <=> ADP + Phosphatidate (R02240, EC 2.7.1.107). Catalysed by diacylglycerol kinase (ATP): 124277981, 124266809, 124282742, 124272479, 124286332.
* Phosphatidylcholine => 1-Acyl-sn-glycero-3-phosphocholine. Phosphatidylcholine + H2O <=> 1-Acyl-sn-glycero-3-phosphocholine + Fatty acid (R01315, EC 3.1.1.4). Catalysed by secretory phospholipase A2: 124276636, 124253753, 124284889, 124274029; phospholipase B1, membrane-associated: 124286166; cytosolic phospholipase A2: 124259172, 124271084; calcium-independent phospholipase A2: 124282138, 124270551; HRAS-like suppressor 3: 124265554, 124266530, 124255115, 124255122, 124290866, 124290870, 124267787, 124267788, 124269837, 124269846, 124269858, 124269868, 124269890, 124284494, 124284531, 124274722, 124274724.
* 1-Acyl-sn-glycero-3-phosphocholine => Phosphatidylcholine. Acyl-CoA + 1-Acyl-sn-glycero-3-phosphocholine <=> CoA + Phosphatidylcholine (R01318, EC 2.3.1.23). Catalysed by lysophosphatidylcholine acyltransferase / lyso-PAF acetyltransferase: 124276894; lysophospholipid acyltransferase 5: 124287443.
* Phosphatidylcholine => 2-Acyl-sn-glycero-3-phosphocholine. Phosphatidylcholine + H2O <=> 2-Acyl-sn-glycero-3-phosphocholine + Fatty acid (R01316, EC 3.1.1.32). Catalysed by HRAS-like suppressor 3: 124265554, 124266530, 124255115, 124255122, 124290866, 124290870, 124267787, 124267788, 124269837, 124269846, 124269858, 124269868, 124269890, 124284494, 124284531, 124274722, 124274724.
* 1-Acyl-sn-glycero-3-phosphocholine => sn-Glycero-3-phosphocholine. 1-Acyl-sn-glycero-3-phosphocholine + H2O <=> sn-Glycero-3-phosphocholine + Fatty acid (R02746, EC 3.1.1.5). Catalysed by lysophospholipase I: 124254921; lysophospholipase III: 124259426; phospholipase B1, membrane-associated: 124286166; lysophospholipid hydrolase: 124289283.
* sn-Glycero-3-phosphocholine => sn-Glycerol 3-phosphate + Choline. sn-Glycero-3-phosphocholine + H2O <=> Choline + sn-Glycerol 3-phosphate (R01030, EC 3.1.4.2). Catalysed by glycerophosphocholine phosphodiesterase GPCPD1: 124275920.
* sn-Glycerol 3-phosphate <=> Glycerone phosphate. sn-Glycerol 3-phosphate + NAD+ <=> Glycerone phosphate + NADH + H+ (R00842, EC 1.1.1.8). Catalysed by glycerol-3-phosphate dehydrogenase (NAD+): 124278606, 124278665.
* Glycerone phosphate => Acylglycerone phosphate. Acyl-CoA + Glycerone phosphate <=> CoA + Acylglycerone phosphate (R01013, EC 2.3.1.42). Catalysed by glyceronephosphate O-acyltransferase: 124287319.
* 1-Acyl-sn-glycerol 3-phosphate => Phosphatidate. Phosphatidate + CoA <=> 1-Acyl-sn-glycerol 3-phosphate + Acyl-CoA (R02241, EC 2.3.1.51). Catalysed by lysophosphatidate acyltransferase: 124275844, 124275845, 124275846, 124275859; lysocardiolipin and lysophospholipid acyltransferase: 124289705; lysophospholipid acyltransferase 1/2: 124282617, 124282618; lysophosphatidic acid acyltransferase / lysophosphatidylinositol acyltransferase: 124258259; lysophosphatidiate acyltransferase: 124274500.
* sn-Glycerol 3-phosphate <=> Glycerone phosphate. sn-Glycerol 3-phosphate + FAD <=> Glycerone phosphate + FADH2 (R00848, EC 1.1.5.3). Catalysed by glycerol-3-phosphate dehydrogenase: 124273926.
* sn-Glycerol 3-phosphate => 1-Acyl-sn-glycerol 3-phosphate. sn-Glycerol 3-phosphate + Acyl-CoA <=> 1-Acyl-sn-glycerol 3-phosphate + CoA (R00851, EC 2.3.1.15). Catalysed by glycerol-3-phosphate O-acyltransferase 1/2: 124269505; glycerol-3-phosphate O-acyltransferase 3/4: 124258304.
* CDP-glycerol => sn-Glycerol 3-phosphate. CDP-glycerol + H2O <=> CMP + sn-Glycerol 3-phosphate (R00855, EC 3.6.1.16). Catalysed by manganese-dependent ADP-ribose/CDP-alcohol diphosphatase: 124290179.
* Phosphatidylcholine => Phosphatidylserine. Phosphatidylcholine + L-Serine <=> Phosphatidylserine + Choline (R07377). Catalysed by phosphatidylserine synthase 1: 124274211.
* Phosphatidylserine => 2-Acyl-sn-glycero-3-phosphoserine. Phosphatidylserine + H2O <=> 2-Acyl-sn-glycero-3-phosphoserine + Fatty acid (R04034, EC 3.1.1.32). Catalysed by HRAS-like suppressor 3: 124265554, 124266530, 124255115, 124255122, 124290866, 124290870, 124267787, 124267788, 124269837, 124269846, 124269858, 124269868, 124269890, 124284494, 124284531, 124274722, 124274724.
* 2-Acyl-sn-glycero-3-phosphocholine => sn-Glycero-3-phosphocholine. 2-Acyl-sn-glycero-3-phosphocholine + H2O <=> sn-Glycero-3-phosphocholine + Fatty acid (R02747, EC 3.1.1.5). Catalysed by phospholipase B1, membrane-associated: 124286166; lysophospholipid hydrolase: 124289283.
* Phosphatidylethanolamine => Phosphatidate. Phosphatidylethanolamine + H2O <=> Ethanolamine + Phosphatidate (R02051, EC 3.1.4.4). Catalysed by phospholipase D1/2: 124273245; phospholipase D3/4: 124275765, 124275766.
* Ethanolamine phosphate => Acetaldehyde. Ethanolamine phosphate + H2O <=> Acetaldehyde + Ammonia + Orthophosphate (R00748, EC 4.2.3.2). Catalysed by ethanolamine-phosphate phospho-lyase: 124280916, 124291740.
* Ethanolamine phosphate => N-Methylethanolamine phosphate. S-Adenosyl-L-methionine + Ethanolamine phosphate <=> S-Adenosyl-L-homocysteine + N-Methylethanolamine phosphate (R02037, EC 2.1.1.103). Catalysed by phosphoethanolamine N-methyltransferase: 124254267, 124262648.
* N-Methylethanolamine phosphate => Phosphodimethylethanolamine. S-Adenosyl-L-methionine + N-Methylethanolamine phosphate <=> S-Adenosyl-L-homocysteine + Phosphodimethylethanolamine (R06868, EC 2.1.1.103). Catalysed by phosphoethanolamine N-methyltransferase: 124254267, 124262648.
* Phosphodimethylethanolamine => Choline phosphate. S-Adenosyl-L-methionine + Phosphodimethylethanolamine <=> S-Adenosyl-L-homocysteine + Choline phosphate (R06869, EC 2.1.1.103). Catalysed by phosphoethanolamine N-methyltransferase: 124254267, 124262648.
* Phosphatidylethanolamine => 1-Acyl-sn-glycero-3-phosphoethanolamine. Phosphatidylethanolamine + H2O <=> 1-Acyl-sn-glycero-3-phosphoethanolamine + Fatty acid (R02053, EC 3.1.1.4). Catalysed by secretory phospholipase A2: 124276636, 124253753, 124284889, 124274029; phospholipase B1, membrane-associated: 124286166; cytosolic phospholipase A2: 124259172, 124271084; calcium-independent phospholipase A2: 124282138, 124270551; HRAS-like suppressor 3: 124265554, 124266530, 124255115, 124255122, 124290866, 124290870, 124267787, 124267788, 124269837, 124269846, 124269858, 124269868, 124269890, 124284494, 124284531, 124274722, 124274724.
* 1-Acyl-sn-glycero-3-phosphoethanolamine => sn-Glycero-3-phosphoethanolamine. 1-Acyl-sn-glycero-3-phosphoethanolamine + H2O <=> Fatty acid + sn-Glycero-3-phosphoethanolamine (R03416, EC 3.1.1.5). Catalysed by lysophospholipase I: 124254921; phospholipase B1, membrane-associated: 124286166; lysophospholipid hydrolase: 124289283.
* sn-Glycero-3-phosphoethanolamine => Ethanolamine + sn-Glycerol 3-phosphate. sn-Glycero-3-phosphoethanolamine + H2O <=> Ethanolamine + sn-Glycerol 3-phosphate (R01470, EC 3.1.4.2). Catalysed by glycerophosphocholine phosphodiesterase GPCPD1: 124275920.
* 1-Acyl-sn-glycero-3-phosphoethanolamine => Phosphatidylethanolamine. Phosphatidylethanolamine + CoA <=> 1-Acyl-sn-glycero-3-phosphoethanolamine + Acyl-CoA (R04480, EC 2.3.1.23). Catalysed by lysophospholipid acyltransferase 5: 124287443; lysophospholipid acyltransferase 1/2: 124282617, 124282618.
* Phosphatidylethanolamine => 2-Acyl-sn-glycero-3-phosphoethanolamine. Phosphatidylethanolamine + H2O <=> 2-Acyl-sn-glycero-3-phosphoethanolamine + Fatty acid (R02054, EC 3.1.1.32). Catalysed by HRAS-like suppressor 3: 124265554, 124266530, 124255115, 124255122, 124290866, 124290870, 124267787, 124267788, 124269837, 124269846, 124269858, 124269868, 124269890, 124284494, 124284531, 124274722, 124274724.
* 2-Acyl-sn-glycero-3-phosphoethanolamine => sn-Glycero-3-phosphoethanolamine. 2-Acyl-sn-glycero-3-phosphoethanolamine + H2O <=> Fatty acid + sn-Glycero-3-phosphoethanolamine (R03417, EC 3.1.1.5). Catalysed by phospholipase B1, membrane-associated: 124286166; lysophospholipid hydrolase: 124289283.
* Phosphatidylethanolamine => Phosphatidylserine. Phosphatidylethanolamine + L-Serine <=> Phosphatidylserine + Ethanolamine (R07376, EC 2.7.8.29). Catalysed by phosphatidylserine synthase 2: 124268674.
* CDP-diacylglycerol => Phosphatidylglycerophosphate. CDP-diacylglycerol + sn-Glycerol 3-phosphate <=> CMP + Phosphatidylglycerophosphate (R01801, EC 2.7.8.5). Catalysed by CDP-diacylglycerol---glycerol-3-phosphate 3-phosphatidyltransferase: 124286718.
* CDP-diacylglycerol + Phosphatidylglycerol => Cardiolipin. Phosphatidylglycerol + CDP-diacylglycerol <=> Cardiolipin + CMP (R02030, EC 2.7.8.41). Catalysed by cardiolipin synthase (CMP-forming): 124287408.
* Monolysocardiolipin => Cardiolipin. Acyl-CoA + Monolysocardiolipin <=> CoA + Cardiolipin (R09037, EC 2.3.1.-). Catalysed by monolysocardiolipin acyltransferase: 124252965; lysocardiolipin and lysophospholipid acyltransferase: 124289705.
* 1-Acylglycerophosphoinositol => 1-Phosphatidyl-D-myo-inositol. Acyl-CoA + 1-Acylglycerophosphoinositol <=> CoA + 1-Phosphatidyl-D-myo-inositol (R09034, EC 2.3.1.-). Catalysed by lysocardiolipin and lysophospholipid acyltransferase: 124289705; lysophospholipid acyltransferase 7: 124280929; lysophosphatidic acid acyltransferase / lysophosphatidylinositol acyltransferase: 124258259.
* 1-Acyl-sn-glycero-3-phosphoserine => Phosphatidylserine. Acyl-CoA + 1-Acyl-sn-glycero-3-phosphoserine <=> CoA + Phosphatidylserine (R09035, EC 2.3.1.-). Catalysed by lysophospholipid acyltransferase 5: 124287443; lysophospholipid acyltransferase 1/2: 124282617, 124282618.
* 1-Acyl-sn-glycero-3-phosphoglycerol => Phosphatidylglycerol. Acyl-CoA + 1-Acyl-sn-glycero-3-phosphoglycerol <=> CoA + Phosphatidylglycerol (R09036, EC 2.3.1.-). Catalysed by lysophosphatidylcholine acyltransferase / lyso-PAF acetyltransferase: 124276894; lysocardiolipin and lysophospholipid acyltransferase: 124289705; lysophosphatidylglycerol acyltransferase 1: 124256276.

Name of this pathway: Glycerophospholipid metabolism - Haliotis rubra (blacklip abalone)
KEGG pathway hrj00564
Class: Metabolism > Lipid metabolism

[Modules complete in this genome]
* Phosphatidylcholine (PC) biosynthesis, choline => PC (M00090)
* Phosphatidylcholine (PC) biosynthesis, PE => PC (M00091)
* Phosphatidylethanolamine (PE) biosynthesis, ethanolamine => PE (M00092)
